A KEGG organism pathway
Organism: Desulfonema magnum (Prokaryotes > Bacteria > Thermodesulfobacteriota > Desulfonema)
Derived from the reference map by orthology, which does not show that the pathway is active here.

## Reactions
L-Proline => L-Prolyl-[pcp]. L-Proline + Peptidyl-carrier protein + ATP <=> L-Prolyl-[pcp] + AMP + Diphosphate (R06746, EC 6.2.1.53). Catalysed by L-proline---[L-prolyl-carrier protein] ligase: dnm_038650.
L-Prolyl-[pcp] => Pyrrole-2-carbonyl-[pcp]. L-Prolyl-[pcp] + 2 Electron-transferring flavoprotein <=> Pyrrole-2-carbonyl-[pcp] + 2 Reduced electron-transferring flavoprotein (R06747, EC 1.3.8.14). Catalysed by L-prolyl-PCP dehydrogenase: dnm_038660.
Malonyl-CoA => Dodecanoyl-[acyl-carrier protein]. Malonyl-CoA + Acetyl-CoA <=> Dodecanoyl-[acyl-carrier protein] (R11671). Catalysed by 3-oxoacyl-[acyl-carrier protein] reductase: dnm_023000, dnm_055550, dnm_058990, fabG (dnm_091060).

Name of this pathway: Prodigiosin biosynthesis - Desulfonema magnum
KEGG pathway dmm00333
Class: Metabolism > Biosynthesis of other secondary metabolites
